Alanine, aspartate and glutamate metabolism - Okeanomitos corallinicola
KEGG pathway ocf00250
Organism: Okeanomitos corallinicola (Prokaryotes > Bacteria > Cyanobacteriota > Okeanomitos)
Genes are placed on KEGG's reference pathway by orthology. The organism may not use every step.
Only part of this genome's gene assignments is listed here.
Class: Metabolism > Amino acid metabolism

## Reactions
- L-Glutamate => L-Glutamine. ATP + L-Glutamate + Ammonia <=> ADP + Orthophosphate + L-Glutamine (R00253, EC 6.3.1.2). Catalysed by glutamine synthetase: glnA (WJM97_03970).
- L-Glutamine => Ammonia + L-Glutamate. L-Glutamine + H2O <=> L-Glutamate + Ammonia (R00256, EC 3.5.1.2, 6.3.5.5). Catalysed by carbamoyl-phosphate synthase large subunit: carB (WJM97_18730); carbamoyl-phosphate synthase small subunit: carA (WJM97_18750); phosphoribosylformylglycinamidine synthase subunit PurQ / glutaminase: purQ (WJM97_13680).
- L-Glutamine => Carbamoyl phosphate. 2 ATP + L-Glutamine + HCO3- + H2O <=> 2 ADP + Orthophosphate + L-Glutamate + Carbamoyl phosphate (R00575, EC 6.3.5.5). Catalysed by carbamoyl-phosphate synthase large subunit: carB; carbamoyl-phosphate synthase small subunit: carA.
- L-Glutamine => D-Glucosamine 6-phosphate. L-Glutamine + D-Fructose 6-phosphate <=> L-Glutamate + D-Glucosamine 6-phosphate (R00768, EC 2.6.1.16). Catalysed by glutamine---fructose-6-phosphate transaminase (isomerizing): glmS (WJM97_18635).
- L-Glutamine => 5-Phosphoribosylamine. 5-Phosphoribosylamine + Diphosphate + L-Glutamate <=> L-Glutamine + 5-Phospho-alpha-D-ribose 1-diphosphate + H2O (R01072, EC 2.4.2.14). Catalysed by amidophosphoribosyltransferase: purF (WJM97_04085).
- (S)-1-Pyrroline-5-carboxylate <=> L-Glutamate. (S)-1-Pyrroline-5-carboxylate + NAD+ + 2 H2O <=> L-Glutamate + NADH + H+ (R00707, EC 1.2.1.88). Catalysed by RHH-type transcriptional regulator, proline utilization regulon repressor / proline dehydrogenase / delta 1-pyrroline-5-carboxylate dehydrogenase: pruA (WJM97_17780).
- (S)-1-Pyrroline-5-carboxylate <=> L-Glutamate. (S)-1-Pyrroline-5-carboxylate + NADP+ + 2 H2O <=> L-Glutamate + NADPH + H+ (R00708, EC 1.2.1.88). Catalysed by RHH-type transcriptional regulator, proline utilization regulon repressor / proline dehydrogenase / delta 1-pyrroline-5-carboxylate dehydrogenase: pruA.
- Pyruvate => L-Alanine. L-Alanine + NAD+ + H2O <=> Pyruvate + Ammonia + NADH + H+ (R00396, EC 1.4.1.1). Catalysed by alanine dehydrogenase: ald (WJM97_10725).
- L-Aspartate => Oxaloacetate. L-Aspartate + H2O + Oxygen <=> Oxaloacetate + Ammonia + Hydrogen peroxide (R00357, EC 1.4.3.16). Catalysed by L-aspartate oxidase: nadB (WJM97_14765).
- L-Aspartate => N6-(1,2-Dicarboxyethyl)-AMP. GTP + IMP + L-Aspartate <=> GDP + Orthophosphate + N6-(1,2-Dicarboxyethyl)-AMP (R01135, EC 6.3.4.4). Catalysed by adenylosuccinate synthase: WJM97_14105.
- N6-(1,2-Dicarboxyethyl)-AMP => Fumarate. N6-(1,2-Dicarboxyethyl)-AMP <=> Fumarate + AMP (R01083, EC 4.3.2.2). Catalysed by adenylosuccinate lyase: purB (WJM97_09360).
- N-(L-Arginino)succinate => Fumarate. N-(L-Arginino)succinate <=> Fumarate + L-Arginine (R01086, EC 4.3.2.1). Catalysed by argininosuccinate lyase: argH (WJM97_04155).
